Glyoxylate Metabolism in Algoriphagus antarcticus DSM 15986
Subsystem of EMBL GEMs Algoriphagus antarcticus DSM 15986, a genome-scale metabolic model of Algoriphagus antarcticus DSM 15986. It holds 3 reactions and 2 genes.
The model file names no subsystems; reactions are grouped by the subsystem or pathway that their identifiers have in BiGG, VMH, KEGG or MetaCyc, so a group may be only a fragment of its pathway.

1. Glycerate kinase, EC 2.7.1.31
   ATP + (R)-Glycerate → 3-Phospho-D-glycerate + ADP + H+  (cytosol)
   Genes: WP_086540298.1

2. Glycolate dehydrogenase (NAD), EC 1.1.1.79
   Glyoxylate + H+ + Nicotinamide adenine dinucleotide - reduced → Glycolate + Nicotinamide adenine dinucleotide  (cytosol)
   Genes: WP_086539920.1

3. Glycolate dehydrogenase (NADP), EC 1.1.1.79
   Glyoxylate + H+ + Nicotinamide adenine dinucleotide phosphate - reduced → Glycolate + Nicotinamide adenine dinucleotide phosphate  (cytosol)
   Genes: WP_086539920.1